Pathway: Pyrimidine metabolism - Mesomycoplasma bovoculi
KEGG pathway mbc00240
Organism: Mesomycoplasma bovoculi (Prokaryotes > Bacteria > Mycoplasmatota > Mesomycoplasma)
Derived from the reference map by orthology, which does not show that the pathway is active here.
Class: Metabolism > Nucleotide metabolism

[Pyrimidine ribonucleotide biosynthesis, UMP => UDP/UTP,CDP/CTP (module M00052, partly present)]
(1) UMP <=> UDP. ATP + UMP <=> ADP + UDP (R00158, EC 2.7.4.22). Catalysed by uridylate kinase: pyrH (MYB_02855).
(2) UDP <=> UTP. Reaction R00156. No gene is listed for this step.
(3) UTP => CTP. ATP + UTP + Ammonia <=> ADP + Orthophosphate + CTP (R00571, EC 6.3.4.2). Catalysed by CTP synthase: pyrG (MYB_02060). Alternatively: ATP + UTP + L-Glutamine + H2O <=> ADP + Orthophosphate + CTP + L-Glutamate (R00573, EC 6.3.4.2). Catalysed by CTP synthase: pyrG.
(4) CTP <=> CDP. Reaction R00570. No gene is listed for this step.

[Further reactions]
- UDP => dUDP. dUDP + Thioredoxin disulfide + H2O <=> Thioredoxin + UDP (R02018, EC 1.17.4.1). Catalysed by ribonucleoside-diphosphate reductase alpha chain: nrdE (MYB_02705); ribonucleoside-diphosphate reductase beta chain: nrdF (MYB_02695).
- dTMP => dTDP. ATP + dTMP <=> ADP + dTDP (R02094, EC 2.7.4.9). Catalysed by dTMP kinase: tmk (MYB_02465).
- Uracil => UMP. UMP + Diphosphate <=> Uracil + 5-Phospho-alpha-D-ribose 1-diphosphate (R00966, EC 2.4.2.9). Catalysed by uracil phosphoribosyltransferase: upp (MYB_01520).
- Uridine <=> Uracil. Uridine + Orthophosphate <=> Uracil + alpha-D-Ribose 1-phosphate (R01876, EC 2.4.2.2). Catalysed by pyrimidine-nucleoside phosphorylase: pdp (MYB_01400), deoA (MYB_01530).
- dUMP => dUDP. ATP + dUMP <=> ADP + dUDP (R02098, EC 2.7.4.9). Catalysed by dTMP kinase: tmk.
- Deoxyuridine => dUMP. ATP + Deoxyuridine <=> ADP + dUMP (R02099, EC 2.7.1.21). Catalysed by thymidine kinase: tdk (MYB_02915).
- Deoxyuridine <=> Uracil. Deoxyuridine + Orthophosphate <=> Uracil + 2-Deoxy-D-ribose 1-phosphate (R02484, EC 2.4.2.2). Catalysed by pyrimidine-nucleoside phosphorylase: pdp, deoA.
- Thymidine => dTMP. ATP + Thymidine <=> ADP + dTMP (R01567, EC 2.7.1.21). Catalysed by thymidine kinase: tdk.
- Thymidine <=> Thymine + 2-Deoxy-D-ribose 1-phosphate. Thymidine + Orthophosphate <=> Thymine + 2-Deoxy-D-ribose 1-phosphate (R01570, EC 2.4.2.2). Catalysed by pyrimidine-nucleoside phosphorylase: pdp, deoA.
- Cytosine <=> Cytidine. Cytidine + Orthophosphate <=> Cytosine + alpha-D-Ribose 1-phosphate (R02296, EC 2.4.2.2). Catalysed by pyrimidine-nucleoside phosphorylase: pdp, deoA.
- CMP <=> CDP. ATP + CMP <=> ADP + CDP (R00512, EC 2.7.4.25). Catalysed by CMP/dCMP kinase: cmk (MYB_02540).
- CDP => dCDP. dCDP + Thioredoxin disulfide + H2O <=> Thioredoxin + CDP (R02024, EC 1.17.4.1). Catalysed by ribonucleoside-diphosphate reductase alpha chain: nrdE; ribonucleoside-diphosphate reductase beta chain: nrdF.
- dCMP <=> dCDP. ATP + dCMP <=> ADP + dCDP (R01665, EC 2.7.4.25). Catalysed by CMP/dCMP kinase: cmk.
- Deoxycytidine => Deoxyuridine. Deoxycytidine + H2O <=> Deoxyuridine + Ammonia (R02485, EC 3.5.4.5). Catalysed by cytidine deaminase: cdd (MYB_02240).
- Cytidine => Uridine. Cytidine + H2O <=> Uridine + Ammonia (R01878, EC 3.5.4.5). Catalysed by cytidine deaminase: cdd.
- 2',3'-Cyclic UMP => 3'-UMP. 2',3'-Cyclic UMP + H2O <=> 3'-UMP (R03538, EC 3.1.4.16). Catalysed by 2',3'-cyclic-nucleotide 2'-phosphodiesterase: MYB_01870.
- 2',3'-Cyclic CMP => 3'-CMP. 2',3'-Cyclic CMP + H2O <=> 3'-CMP (R03929, EC 3.1.4.16). Catalysed by 2',3'-cyclic-nucleotide 2'-phosphodiesterase: MYB_01870.
